MapMan bin: Carbohydrate metabolism > nucleotide sugar biosynthesis > UDP-N-acetylglucosamine biosynthesis > de novo biosynthesis > N-acetylglucosamine-phosphate mutase
Species: Cucumis sativus
Database: MapMan bin assignment (MapMan store resource 536)
Identifier: 3.13.9.1.3
Parent bin: Carbohydrate metabolism > nucleotide sugar biosynthesis > UDP-N-acetylglucosamine biosynthesis > de novo biosynthesis

Genes assigned to this bin (1):
- csav3_1g038770
